GDP-L-fucose biosynthesis via de novo pathway in Hymenobacter coccineus

Class: Nucleotide-sugar biosynthesis. Proteins placed by automatic annotation (unreviewed entries).

Sub-pathway: GDP-L-fucose from GDP-alpha-D-mannose
Step 2 of 2: GDP-L-fucose synthase (EC 1.1.1.271). Genes: fcl (BEN49_05380, A0A1G1TJP1)
  GDP-beta-L-fucose + NADP(+) = GDP-4-dehydro-alpha-D-rhamnose + NADPH + H(+) [RHEA:18885]
